Organism: Quercus lobata
Source: MapMan bin assignment (PLAZA 5.0)

Genes assigned to this bin (1):
- PER1 (1-cysteine peroxiredoxin 1)

MapMan bin: Redox homeostasis > thiol-based redox regulation > peroxiredoxin activities > 1-Cys peroxiredoxin (1-CysPrx)
Identifier: 10.4.2.3
Parent bin: Redox homeostasis > thiol-based redox regulation > peroxiredoxin activities
